Organism: Ammonifex thiophilus. Proteins placed by automatic annotation (unreviewed entries).

Sub-pathway: L-leucine from 3-methyl-2-oxobutanoate
Step 1 of 4: 2-isopropylmalate synthase (EC 2.3.3.13). Genes: leuA (DXX99_02900, A0A3D8P4Y8)
  3-methyl-2-oxobutanoate + acetyl-CoA + H2O = (2S)-2-isopropylmalate + CoA + H(+) [RHEA:21524]
Step 2 of 4: 3-isopropylmalate dehydratase (EC 4.2.1.33). Genes: leuC (DXX99_04095, A0A3D8P4F0), leuC (DXX99_02895, A0A3D8P4W3), leuD (DXX99_02890, A0A3D8P6A6), leuD (DXX99_04090, A0A3D8P774)
  (2R,3S)-3-isopropylmalate = (2S)-2-isopropylmalate [RHEA:32287]
Step 4 of 4: branched-chain-amino-acid transaminase (EC 2.6.1.42). Genes: ilvE (DXX99_02925, A0A3D8P7I4)
  L-valine + 2-oxoglutarate = 3-methyl-2-oxobutanoate + L-glutamate [RHEA:24813]
  L-isoleucine + 2-oxoglutarate = (S)-3-methyl-2-oxopentanoate + L-glutamate [RHEA:24801]
  L-leucine + 2-oxoglutarate = 4-methyl-2-oxopentanoate + L-glutamate [RHEA:18321]

Pathway: L-leucine biosynthesis (amino-acid biosynthesis) in Ammonifex thiophilus.
